Organism: Hydrogenovibrio crunogenus. Proteins placed by automatic annotation (unreviewed entries).

Member: glycine hydroxymethyltransferase (EC 2.1.2.1). Genes: glyA (GHNINEIG_01476, A0A4P7P290)
  (6R)-5,10-methylene-5,6,7,8-tetrahydrofolate + glycine + H2O = (6S)-5,6,7,8-tetrahydrofolate + L-serine [RHEA:15481]
Member: methylenetetrahydrofolate reductase (NADH) (EC 1.5.1.54); methylenetetrahydrofolate reductase [NAD(P)H] (EC 1.5.1.20). Genes: metF (GHNINEIG_01939, A0A4P7P133)
  (6S)-5-methyl-5,6,7,8-tetrahydrofolate + NAD(+) = (6R)-5,10-methylene-5,6,7,8-tetrahydrofolate + NADH + H(+) [RHEA:19821]
Member: methylenetetrahydrofolate dehydrogenase (NADP(+)) (EC 1.5.1.5); methenyltetrahydrofolate cyclohydrolase (EC 3.5.4.9). Genes: folD (GHNINEIG_00719, A0A4V1C8Q1)
  (6R)-5,10-methylene-5,6,7,8-tetrahydrofolate + NADP(+) = (6R)-5,10-methenyltetrahydrofolate + NADPH [RHEA:22812]
  (6R)-5,10-methenyltetrahydrofolate + H2O = (6R)-10-formyltetrahydrofolate + H(+) [RHEA:23700]

Pathway: tetrahydrofolate interconversion (one-carbon metabolism) in Hydrogenovibrio crunogenus.
